Pathway: Sulfur relay system - Corynebacterium geronticis
KEGG pathway cgk04122
Organism: Corynebacterium geronticis (Prokaryotes > Bacteria > Actinomycetota > Corynebacterium)
Derived from the reference map by orthology, which does not show that the pathway is active here.
Class: Genetic Information Processing > Folding, sorting and degradation

[Interactions and regulation (reference wiring, genes placed by orthology)]
  iscS activates sseA1/sseA2.
  CGERO_10410 [moaD] binds moeZ2.
  iscS activates moeZ2.

[Genes]
  iscS (CGERO_04715): Cysteine desulfurase [K04487; EC 2.8.1.7]
  sseA1 (CGERO_01325): 3-mercaptopyruvate sulfurtransferase [K01011; EC 2.8.1.1, 2.8.1.2]
  sseA2 (CGERO_02545): Putative thiosulfate sulfurtransferase SseA [K01011; EC 2.8.1.1, 2.8.1.2]
  mnmA (CGERO_04725): tRNA-specific 2-thiouridylase MnmA [K00566; EC 2.8.1.13]
  moaA (CGERO_04575): Cyclic pyranopterin monophosphate synthase [K03639; EC 4.1.99.22]
  CGERO_10410: ThiS family protein [K03636]
  moeZ2 (CGERO_10420): putative adenylyltransferase/sulfurtransferase MoeZ [K21147; EC 2.7.7.80, 2.7.7.-, 2.8.1.11, 2.8.1.-]
  moaC2 (CGERO_04565): Cyclic pyranopterin monophosphate synthase accessory protein 2 [K03637; EC 4.6.1.17]
  thiS (CGERO_00345): Sulfur carrier protein ThiS [K03154]
